EMBL GEMs Lactobacillus kullabergensis Biut2: Alanine and Aspartate Metabolism
Organism: Lactobacillus kullabergensis Biut2
8 reactions and 8 genes.
The model file names no subsystems; reactions are grouped by the subsystem or pathway that their identifiers have in BiGG, VMH, KEGG or MetaCyc, so a group may be only a fragment of its pathway.

- L-Alanine ⇌ D-Alanine in the cytosol. Alanine racemase (EC 5.1.1.1), encoded by WP_045928472.1.
- 2-Oxoglutarate + L-Alanine ⇌ L-Glutamate + Pyruvate in the cytosol. L-alanine transaminase (EC 2.6.1.2), encoded by WP_045928127.1.
- 2-Oxoglutarate + L-Aspartate ⇌ L-Glutamate + Oxaloacetate in the cytosol. Aspartate transaminase (EC 2.6.1.1), encoded by WP_052697086.1.
- 4-Phospho-L-aspartate + H+ + Nicotinamide adenine dinucleotide phosphate - reduced → L-Aspartate 4-semialdehyde + Nicotinamide adenine dinucleotide phosphate + Phosphate in the cytosol. Aspartate semialdehyde dehydrogenase  irreversible (EC 1.2.1.11), no gene assigned.
- L-Asparagine + H2O → L-Aspartate + Ammonium in the cytosol. L-asparaginase (EC 3.5.1.38), encoded by WP_045928159.1 or WP_045928646.1.
- L-Aspartate + ATP + L-Glutamine + H2O → AMP + L-Asparagine + L-Glutamate + H+ + Diphosphate in the cytosol. Asparagine synthase (glutamine-hydrolysing) (EC 6.3.5.4), encoded by WP_045928666.1.
- L-Aspartate + ATP + Ammonium → AMP + L-Asparagine + H+ + Diphosphate in the cytosol. Asparagine synthetase (EC 6.3.1.1), encoded by WP_045927408.1.
- L-Aspartate + H2O + O2 → Hydrogen peroxide + Ammonium + Oxaloacetate in the cytosol. L-aspartate oxidase (EC 1.4.3.2), encoded by WP_052697028.1.